Organism: Homo sapiens
Modification: phosphorylation
Evidence: text mining, prediction, high-throughput screens or automatic expansion of pathway diagrams; not curated as such by hand; the effect may be indirect

Proteins and sites reported downstream:
- TBK1: Ser172 [REACH; PMID 34950606]

Upstream protein: IRF3
Protein name: Interferon regulatory factor 3